Organism: Physcomitrium patens
Source: MapMan bin assignment (PLAZA 5.0)

Genes assigned to this bin (6):
LOC112282369, LOC112291286, LOC112284889, LOC112280241, LOC112287195, LOC112288262

MapMan bin: Protein modification > phosphorylation > TKL protein kinase superfamily > protein kinase (L-lectin)
Identifier: 18.4.1.19
Parent bin: Protein modification > phosphorylation > TKL protein kinase superfamily
